Pathway: Valine, leucine and isoleucine biosynthesis - Pseudomonas triclosanedens
KEGG pathway ptrl00290
Organism: Pseudomonas triclosanedens (Prokaryotes > Bacteria > other Gammaproteobacteria > Pseudomonas)
Genes are placed on KEGG's reference pathway by orthology. The organism may not use every step.
Only part of this genome's gene assignments is listed here.
Class: Metabolism > Amino acid metabolism

Valine/isoleucine biosynthesis, pyruvate => valine / 2-oxobutanoate => isoleucine (module M00019, complete in this genome)
1) Pyruvate => (S)-2-Acetolactate. (S)-2-Acetolactate + CO2 <=> 2 Pyruvate (R00226, EC 2.2.1.6). Catalysed by acetolactate synthase I/II/III large subunit: OU419_20755, OU419_22215, OU419_23985; acetolactate synthase I/III small subunit: ilvN (OU419_23980).
2) (S)-2-Acetolactate <=> 3-Hydroxy-3-methyl-2-oxobutanoic acid (R05071, EC 1.1.1.86). Catalysed by ketol-acid reductoisomerase: ilvC (OU419_23975).
3) 3-Hydroxy-3-methyl-2-oxobutanoic acid <=> (R)-2,3-Dihydroxy-3-methylbutanoate. (R)-2,3-Dihydroxy-3-methylbutanoate + NADP+ <=> 3-Hydroxy-3-methyl-2-oxobutanoic acid + NADPH + H+ (R04440, EC 1.1.1.86). Catalysed by ketol-acid reductoisomerase: ilvC.
  Alternative to steps 2-3: (S)-2-Acetolactate => (R)-2,3-Dihydroxy-3-methylbutanoate. (R)-2,3-Dihydroxy-3-methylbutanoate + NADP+ <=> (S)-2-Acetolactate + NADPH + H+ (R04439, EC 1.1.1.86). Catalysed by ketol-acid reductoisomerase: ilvC.
4) (R)-2,3-Dihydroxy-3-methylbutanoate => 3-Methyl-2-oxobutanoic acid. (R)-2,3-Dihydroxy-3-methylbutanoate <=> 3-Methyl-2-oxobutanoic acid + H2O (R04441, EC 4.2.1.9). Catalysed by dihydroxy-acid dehydratase: ilvD (OU419_26880).
5) 3-Methyl-2-oxobutanoic acid => L-Valine. L-Valine + 2-Oxoglutarate <=> 3-Methyl-2-oxobutanoic acid + L-Glutamate (R01214, EC 2.6.1.42). Catalysed by branched-chain amino acid aminotransferase: OU419_03945, ilvE (OU419_06745).
6) New starting compound: 2-Oxobutanoate => (S)-2-Aceto-2-hydroxybutanoate. Pyruvate + 2-Oxobutanoate <=> (S)-2-Aceto-2-hydroxybutanoate + CO2 (R08648, EC 2.2.1.6). Catalysed by acetolactate synthase I/II/III large subunit: OU419_20755, OU419_22215, OU419_23985; acetolactate synthase I/III small subunit: ilvN.
7) (S)-2-Aceto-2-hydroxybutanoate <=> (R)-3-Hydroxy-3-methyl-2-oxopentanoate (R05069, EC 1.1.1.86). Catalysed by ketol-acid reductoisomerase: ilvC.
8) (R)-3-Hydroxy-3-methyl-2-oxopentanoate <=> (R)-2,3-Dihydroxy-3-methylpentanoate. (R)-2,3-Dihydroxy-3-methylpentanoate + NADP+ <=> (R)-3-Hydroxy-3-methyl-2-oxopentanoate + NADPH + H+ (R05068, EC 1.1.1.86). Catalysed by ketol-acid reductoisomerase: ilvC.
9) (R)-2,3-Dihydroxy-3-methylpentanoate => (S)-3-Methyl-2-oxopentanoic acid. (R)-2,3-Dihydroxy-3-methylpentanoate <=> (S)-3-Methyl-2-oxopentanoic acid + H2O (R05070, EC 4.2.1.9). Catalysed by dihydroxy-acid dehydratase: ilvD.
10) (S)-3-Methyl-2-oxopentanoic acid => L-Isoleucine. L-Isoleucine + 2-Oxoglutarate <=> (S)-3-Methyl-2-oxopentanoic acid + L-Glutamate (R02199, EC 2.6.1.42). Catalysed by branched-chain amino acid aminotransferase: OU419_03945, ilvE.

Leucine biosynthesis, 2-oxoisovalerate => 2-oxoisocaproate (module M00432, complete in this genome)
1) 3-Methyl-2-oxobutanoic acid + Acetyl-CoA => alpha-Isopropylmalate. alpha-Isopropylmalate + CoA <=> Acetyl-CoA + 3-Methyl-2-oxobutanoic acid + H2O (R01213, EC 2.3.3.13). Catalysed by 2-isopropylmalate synthase: leuA (OU419_22000).
2) alpha-Isopropylmalate <=> (2R,3S)-3-Isopropylmalate. alpha-Isopropylmalate <=> 2-Isopropylmaleate + H2O (R03968, EC 4.2.1.33). Catalysed by 3-isopropylmalate/(R)-2-methylmalate dehydratase large subunit: leuC (OU419_20105); 3-isopropylmalate/(R)-2-methylmalate dehydratase small subunit: leuD (OU419_20100). Then: (2R,3S)-3-Isopropylmalate <=> 2-Isopropylmaleate + H2O (R04001, EC 4.2.1.33). Catalysed by 3-isopropylmalate/(R)-2-methylmalate dehydratase large subunit: leuC; 3-isopropylmalate/(R)-2-methylmalate dehydratase small subunit: leuD.
3) (2R,3S)-3-Isopropylmalate => 4-Methyl-2-oxopentanoate. (2R,3S)-3-Isopropylmalate + NAD+ <=> (2S)-2-Isopropyl-3-oxosuccinate + NADH + H+ (R04426, EC 1.1.1.85). Catalysed by 3-isopropylmalate dehydrogenase: leuB (OU419_20090). Then: 4-Methyl-2-oxopentanoate + CO2 <=> (2S)-2-Isopropyl-3-oxosuccinate (R01652). Non-enzymatic.

Isoleucine biosynthesis, pyruvate => 2-oxobutanoate (module M00535, partly present)
1) Pyruvate => (R)-2-Methylmalate. Reaction R07399.
2) (R)-2-Methylmalate => 2-Methylmaleate. (R)-2-Methylmalate <=> 2-Methylmaleate + H2O (R03896, EC 4.2.1.35). Catalysed by 3-isopropylmalate/(R)-2-methylmalate dehydratase large subunit: leuC; 3-isopropylmalate/(R)-2-methylmalate dehydratase small subunit: leuD.
3) 2-Methylmaleate => D-erythro-3-Methylmalate. 2-Methylmaleate + H2O <=> D-erythro-3-Methylmalate (R03898, EC 4.2.1.35). Catalysed by 3-isopropylmalate/(R)-2-methylmalate dehydratase large subunit: leuC; 3-isopropylmalate/(R)-2-methylmalate dehydratase small subunit: leuD.
4) D-erythro-3-Methylmalate => 2-Oxobutanoate. 2-Oxobutanoate + CO2 + NADH + H+ <=> D-erythro-3-Methylmalate + NAD+ (R00994, EC 1.1.1.85). Catalysed by 3-isopropylmalate dehydrogenase: leuB.

Further reactions
  L-Threonine => 2-Oxobutanoate. L-Threonine <=> 2-Oxobutanoate + Ammonia (R00996, EC 4.3.1.19). Catalysed by threonine dehydratase: ilvA (OU419_27110).
  3-Methyl-2-oxobutanoic acid <=> L-Valine. L-Valine + Pyruvate <=> 3-Methyl-2-oxobutanoic acid + L-Alanine (R01215, EC 2.6.1.66). Catalysed by alanine-synthesizing transaminase: OU419_18965.
  3-Methyl-2-oxobutanoic acid => L-Valine. L-Valine + H2O + NAD+ <=> 3-Methyl-2-oxobutanoic acid + Ammonia + NADH + H+ (R01434, EC 1.4.1.9). Catalysed by leucine dehydrogenase: OU419_22760.
  (S)-3-Methyl-2-oxopentanoic acid => L-Isoleucine. L-Isoleucine + NAD+ + H2O <=> (S)-3-Methyl-2-oxopentanoic acid + Ammonia + NADH + H+ (R02196, EC 1.4.1.9). Catalysed by leucine dehydrogenase: OU419_22760.
  L-Leucine <=> 4-Methyl-2-oxopentanoate. L-Leucine + H2O + NAD+ <=> 4-Methyl-2-oxopentanoate + Ammonia + NADH + H+ (R01088, EC 1.4.1.9). Catalysed by leucine dehydrogenase: OU419_22760.
  L-Leucine <=> 4-Methyl-2-oxopentanoate. L-Leucine + 2-Oxoglutarate <=> 4-Methyl-2-oxopentanoate + L-Glutamate (R01090, EC 2.6.1.42). Catalysed by branched-chain amino acid aminotransferase: OU419_03945, ilvE.

Modules complete in this genome
  Valine/isoleucine biosynthesis, pyruvate => valine / 2-oxobutanoate => isoleucine (M00019)
  Isoleucine biosynthesis, threonine => 2-oxobutanoate => isoleucine (M00570)
  Leucine biosynthesis, 2-oxoisovalerate => 2-oxoisocaproate (M00432)
